Tetrahydrofolate interconversion in Natranaerovirga hydrolytica

Class: One-carbon metabolism. Proteins placed by automatic annotation (unreviewed entries).

Member: glycine hydroxymethyltransferase (EC 2.1.2.1). Genes: glyA (EDC19_0214, A0A4R1MZ38)
  (6R)-5,10-methylene-5,6,7,8-tetrahydrofolate + glycine + H2O = (6S)-5,6,7,8-tetrahydrofolate + L-serine [RHEA:15481]
Member: formate--tetrahydrofolate ligase (EC 6.3.4.3). Genes: fhs (EDC19_0356, A0A4R1N1S9)
  (6S)-5,6,7,8-tetrahydrofolate + formate + ATP = (6R)-10-formyltetrahydrofolate + ADP + phosphate [RHEA:20221]
Member: methylenetetrahydrofolate dehydrogenase (NADP(+)) (EC 1.5.1.5); methenyltetrahydrofolate cyclohydrolase (EC 3.5.4.9). Genes: folD (EDC19_0357, A0A4R1MXW0)
  (6R)-5,10-methylene-5,6,7,8-tetrahydrofolate + NADP(+) = (6R)-5,10-methenyltetrahydrofolate + NADPH [RHEA:22812]
  (6R)-5,10-methenyltetrahydrofolate + H2O = (6R)-10-formyltetrahydrofolate + H(+) [RHEA:23700]
Other members. Genes: EDC19_0868 (A0A4R1MYW9)
